Pathway: Peroxisome - Pandoraea sputorum
KEGG pathway pspu04146
Organism: Pandoraea sputorum (Prokaryotes > Bacteria > Betaproteobacteria > Pandoraea)
Projected from a reference pathway through KEGG orthologs, so not all of it need apply to this organism.
Only part of this genome's gene assignments is listed here.
Class: Cellular Processes > Transport and catabolism

[Genes]
  NA29_11260: isocitrate dehydrogenase (NADP(+)) [K00031; EC 1.1.1.42]
  NA29_24140: NADP-dependent isocitrate dehydrogenase [K00031; EC 1.1.1.42]
  NA29_06815: hypothetical protein [K00273; EC 1.4.3.3]
  NA29_10420: serine--glyoxylate aminotransferase [K00830; EC 2.6.1.44, 2.6.1.45, 2.6.1.51]
  NA29_22005: malonyl-CoA decarboxylase [K01578; EC 4.1.1.9]
  NA29_06230: hydroxymethylglutaryl-CoA lyase [K01640; EC 4.1.3.4]
  NA29_19740: alpha-methylacyl-CoA racemase [K01796; EC 5.1.99.4]
  NA29_14500: long-chain fatty acid--CoA ligase [K01897; EC 6.2.1.3]
  NA29_24300: long-chain fatty acid--CoA ligase [K01897; EC 6.2.1.3]
  NA29_24170: superoxide dismutase [K04564; EC 1.15.1.1]
  NA29_24640: superoxide dismutase [K04564; EC 1.15.1.1]
